MapMan bin: Cell cycle organisation > germline development > gamete fusion > gamete interaction factor (EC1)
Species: Carica papaya
Database: MapMan bin assignment (PLAZA 5.0)
Identifier: 13.7.2.4
Parent bin: Cell cycle organisation > germline development > gamete fusion

Genes assigned to this bin (3):
- Cpa.g.sc72.35
- Cpa.g.sc49.104
- Cpa.g.sc49.105
